Tetrahydrofolate biosynthesis in Photobacterium aphoticum

Class: Cofactor biosynthesis. Proteins placed by automatic annotation (unreviewed entries).

Sub-pathway: 2-amino-4-hydroxy-6-hydroxymethyl-7,8-dihydropteridine diphosphate from 7,8-dihydroneopterin triphosphate
Step 3 of 4: dihydroneopterin aldolase (EC 4.1.2.25); 7,8-dihydroneopterin epimerase (EC 5.1.99.8). Genes: folB (ABT58_22125, A0A0J1JAH4)
  7,8-dihydroneopterin = 6-hydroxymethyl-7,8-dihydropterin + glycolaldehyde [RHEA:10540]
  7,8-dihydroneopterin = 7,8-dihydromonapterin [RHEA:45328]

Sub-pathway: 7,8-dihydrofolate from 2-amino-4-hydroxy-6-hydroxymethyl-7,8-dihydropteridine diphosphate and 4-aminobenzoate
Step 2 of 2: tetrahydrofolate synthase (EC 6.3.2.17); dihydrofolate synthase (EC 6.3.2.12). Genes: ABT58_21960 (A0A0J1JAP3)
  (6S)-5,6,7,8-tetrahydrofolyl-(gamma-L-Glu)(n) + L-glutamate + ATP = (6S)-5,6,7,8-tetrahydrofolyl-(gamma-L-Glu)(n+1) + ADP + phosphate + H(+) [RHEA:10580]
  7,8-dihydropteroate + L-glutamate + ATP = 7,8-dihydrofolate + ADP + phosphate + H(+) [RHEA:23584]
  10-formyltetrahydrofolyl-(gamma-L-Glu)(n) + L-glutamate + ATP = 10-formyltetrahydrofolyl-(gamma-L-Glu)(n+1) + ADP + phosphate + H(+) [RHEA:51904]
  (6R)-5,10-methylenetetrahydrofolyl-(gamma-L-Glu)(n) + L-glutamate + ATP = (6R)-5,10-methylenetetrahydrofolyl-(gamma-L-Glu)(n+1) + ADP + phosphate + H(+) [RHEA:51912]

Sub-pathway: 5,6,7,8-tetrahydrofolate from 7,8-dihydrofolate
Step 1 of 1: dihydrofolate reductase (EC 1.5.1.3). Genes: ABT58_20890 (A0A0J1GGE0)
  (6S)-5,6,7,8-tetrahydrofolate + NADP(+) = 7,8-dihydrofolate + NADPH + H(+) [RHEA:15009]

Not placed at a step:
Other members. Genes: ABT58_22130 (A0A0J1GFL5), ABT58_21370 (A0A0J1GG86)
